Pyridoxal 5'-phosphate salvage in Streptomyces roseirectus

Class: Cofactor metabolism. Proteins placed by automatic annotation (unreviewed entries).

Sub-pathway: pyridoxal 5'-phosphate from pyridoxine 5'-phosphate
Step 1 of 1: pyridoxal 5'-phosphate synthase (EC 1.4.3.5). Genes: pdxH (IAG44_23165, A0A7H0IGW2)
  pyridoxine 5'-phosphate + O2 = pyridoxal 5'-phosphate + H2O2 [RHEA:15149]
  pyridoxamine 5'-phosphate + O2 + H2O = pyridoxal 5'-phosphate + H2O2 + NH4(+) [RHEA:15817]
